Pathway: Homologous recombination - Geothrix sp. PMB-07
KEGG pathway gep03440
Organism: Geothrix sp. PMB-07 (Prokaryotes > Bacteria > Acidobacteriota > Geothrix)
Genes are placed on KEGG's reference pathway by orthology. The organism may not use every step.
Only part of this genome's gene assignments is listed here.
Class: Genetic Information Processing > Replication and repair

[Genes]
pnp (Q9293_16470): polyribonucleotide nucleotidyltransferase [K00962; EC 2.7.7.8]
ruvC (Q9293_05890): crossover junction endodeoxyribonuclease RuvC [K01159; EC 3.1.21.10]
dnaG (Q9293_09475): DNA primase [K02316; EC 2.7.7.101]
polA (Q9293_07075): DNA polymerase I [K02335; EC 2.7.7.7]
Q9293_05330: hypothetical protein [K02337; EC 2.7.7.7]
dnaE (Q9293_15195): DNA polymerase III subunit alpha [K02337; EC 2.7.7.7]
dnaN (Q9293_18590): DNA polymerase III subunit beta [K02338; EC 2.7.7.7]
holA (Q9293_06185): DNA polymerase III subunit delta [K02340; EC 2.7.7.7]
Q9293_15245: hypothetical protein [K02341; EC 2.7.7.7]
Q9293_03965: 3'-5' exonuclease [K02342; EC 2.7.7.7]
dnaX (Q9293_09505): DNA polymerase III subunit gamma/tau [K02343; EC 2.7.7.7]
Q9293_04745: single-stranded DNA-binding protein [K03111]
Q9293_05340: single-stranded DNA-binding protein [K03111]
Q9293_13065: single-stranded DNA-binding protein [K03111]
Q9293_03500: SMC family ATPase [K03546]
Q9293_03505: exonuclease SbcCD subunit D [K03547]
ruvA (Q9293_06695): Holliday junction branch migration protein RuvA [K03550]
ruvB (Q9293_08350): Holliday junction branch migration DNA helicase RuvB [K03551; EC 5.6.2.4]
recA (Q9293_01910): recombinase RecA [K03553]
Q9293_14825: AAA family ATPase [K03581; EC 3.1.11.5]
Q9293_14820: UvrD-helicase domain-containing protein [K03582; EC 3.1.11.5]
recO (Q9293_04885): DNA repair protein RecO [K03584]
Q9293_15795: DNA repair protein RecN [K03631]
Q9293_04235: ATP-dependent DNA helicase RecQ [K03654; EC 5.6.2.4]
recG (Q9293_06930): ATP-dependent DNA helicase RecG [K03655; EC 5.6.2.4]
Q9293_10180: ATP-binding protein [K03655; EC 5.6.2.4]
Q9293_12215: UvrD-helicase domain-containing protein [K03657; EC 5.6.2.4]
priA (Q9293_06120): primosomal protein N' [K04066; EC 5.6.2.4]
recR (Q9293_07490): recombination mediator RecR [K06187]
Q9293_10355: DHH family phosphoesterase [K07462; EC 3.1.-.-]
